Pavir.9NG605000 targets
Panicum virgatum, PlantRegMap

Method: promoter motif matches that lie in conserved elements or pass the FunTFBS conservation filter

Targets with a functional binding site (FunTFBS) (125):
Pavir.1KG004100, Pavir.1KG072300, Pavir.1KG238400, Pavir.1KG293600, Pavir.1KG399400, Pavir.1NG211500, Pavir.1NG280800, Pavir.1NG306800, Pavir.1NG422700, Pavir.1NG506400, Pavir.2KG070100, Pavir.2KG134800, Pavir.2KG499100, Pavir.2NG041000, Pavir.2NG105400, Pavir.2NG213500, Pavir.2NG213600, Pavir.2NG272100, Pavir.2NG449700, Pavir.2NG465900, Pavir.2NG545800, Pavir.3KG126300, Pavir.3KG213600, Pavir.3KG302600, Pavir.3KG328900,
Pavir.3KG419600, Pavir.3KG447500, Pavir.3KG523100, Pavir.3KG523200, Pavir.3NG143800, Pavir.3NG226900, Pavir.3NG248100, Pavir.3NG248200, Pavir.4KG080500, Pavir.4KG267200, Pavir.4KG345900, Pavir.4KG412000, Pavir.4NG006300, Pavir.4NG062300, Pavir.4NG288100, Pavir.4NG323700, Pavir.5KG016900, Pavir.5KG123000, Pavir.5KG239400, Pavir.5KG299300, Pavir.5KG300600, Pavir.5KG327000, Pavir.5KG340100, Pavir.5KG351100, Pavir.5KG456000,
Pavir.5KG457800, Pavir.5KG457900, Pavir.5KG496800, Pavir.5KG695000, Pavir.5KG726400, Pavir.5NG034900, Pavir.5NG117100, Pavir.5NG153300, Pavir.5NG167400, Pavir.5NG333300, Pavir.5NG383500, Pavir.5NG486000, Pavir.5NG502200, Pavir.6KG060200, Pavir.6KG087900, Pavir.6KG188400, Pavir.6KG237300, Pavir.6KG239600, Pavir.6KG309900, Pavir.6KG310700, Pavir.6NG021100, Pavir.6NG138900, Pavir.6NG144500, Pavir.6NG251400, Pavir.6NG266500,
Pavir.6NG273900, Pavir.6NG354400, Pavir.7KG019400, Pavir.7KG065600, Pavir.7KG156500, Pavir.7KG167600, Pavir.7KG178600, Pavir.7KG195500, Pavir.7KG247700, Pavir.7KG381400, Pavir.7NG179200, Pavir.7NG312500, Pavir.7NG434700, Pavir.8KG105300, Pavir.8KG221000, Pavir.8NG049600, Pavir.8NG097400, Pavir.8NG256600, Pavir.9KG111400, Pavir.9KG152800, Pavir.9KG163200, Pavir.9KG243300, Pavir.9KG253200, Pavir.9KG309700, Pavir.9KG531100,
Pavir.9KG571100, Pavir.9KG577100, Pavir.9KG652500, Pavir.9NG038100, Pavir.9NG088400, Pavir.9NG088500, Pavir.9NG103300, Pavir.9NG103400, Pavir.9NG356600, Pavir.9NG361300, Pavir.9NG408700, Pavir.9NG516700, Pavir.9NG525300, Pavir.9NG624400, Pavir.9NG715200, Pavir.9NG721200, Pavir.9NG766000, Pavir.9NG790900, Pavir.9NG839900, Pavir.9NG844200, Pavir.J155100, Pavir.J343200, Pavir.J514200, Pavir.J555700, Pavir.J718700

Targets with a motif in a conserved element (172):
Pavir.1KG358000, Pavir.1KG433500, Pavir.1KG460700, Pavir.1KG517400, Pavir.1KG538300, Pavir.1KG538600, Pavir.1NG053500, Pavir.1NG065400, Pavir.1NG202200, Pavir.1NG264600, Pavir.1NG285700, Pavir.1NG308800, Pavir.1NG437500, Pavir.1NG441500, Pavir.1NG444800, Pavir.1NG468400, Pavir.1NG537400, Pavir.1NG563100, Pavir.2KG107700, Pavir.2KG175800, Pavir.2KG175900, Pavir.2KG192000, Pavir.2KG354400, Pavir.2KG506600, Pavir.2KG558700,
Pavir.2NG091300, Pavir.2NG193100, Pavir.2NG258900, Pavir.2NG344000, Pavir.2NG599500, Pavir.2NG618500, Pavir.3KG005100, Pavir.3KG159800, Pavir.3KG177600, Pavir.3KG188200, Pavir.3KG196400, Pavir.3KG253400, Pavir.3KG280000, Pavir.3KG307200, Pavir.3KG363400, Pavir.3KG370400, Pavir.3KG512900, Pavir.3NG207700, Pavir.3NG216700, Pavir.3NG240000, Pavir.3NG241700, Pavir.3NG272000, Pavir.3NG293200, Pavir.3NG293300, Pavir.4KG023900,
Pavir.4KG141900, Pavir.4KG212800, Pavir.4KG248800, Pavir.4KG319600, Pavir.4KG393600, Pavir.4KG393700, Pavir.4NG098800, Pavir.4NG185900, Pavir.4NG317300, Pavir.5KG039200, Pavir.5KG044000, Pavir.5KG054000, Pavir.5KG062000, Pavir.5KG111900, Pavir.5KG141100, Pavir.5KG147400, Pavir.5KG155300, Pavir.5KG218600, Pavir.5KG337600, Pavir.5KG375700, Pavir.5KG397100, Pavir.5KG431400, Pavir.5KG562700, Pavir.5KG566200, Pavir.5NG033600,
Pavir.5NG042100, Pavir.5NG059800, Pavir.5NG128100, Pavir.5NG128800, Pavir.5NG128900, Pavir.5NG178600, Pavir.5NG178700, Pavir.5NG184000, Pavir.5NG297800, Pavir.5NG335500, Pavir.5NG530600, Pavir.5NG582200, Pavir.5NG629300, Pavir.6KG038000, Pavir.6KG050900, Pavir.6KG051000, Pavir.6KG053500, Pavir.6KG093500, Pavir.6KG112500, Pavir.6KG114300, Pavir.6KG114700, Pavir.6KG257200, Pavir.6KG325700, Pavir.6KG331800, Pavir.6KG345800,
Pavir.6NG022900, Pavir.6NG126300, Pavir.6NG147300, Pavir.6NG224200, Pavir.6NG285300, Pavir.6NG316800, Pavir.6NG330100, Pavir.6NG342900, Pavir.6NG358900, Pavir.7KG162000, Pavir.7KG182700, Pavir.7KG269600, Pavir.7KG272600, Pavir.7KG316800, Pavir.7KG326700, Pavir.7KG339600, Pavir.7KG413100, Pavir.7NG091700, Pavir.7NG183100, Pavir.7NG255500, Pavir.7NG267500, Pavir.7NG310900, Pavir.7NG334100, Pavir.7NG361500, Pavir.7NG374100,
Pavir.7NG436300, Pavir.8KG045400, Pavir.8KG115000, Pavir.8KG225900, Pavir.8NG050000, Pavir.8NG313800, Pavir.9KG103400, Pavir.9KG223800, Pavir.9KG266100, Pavir.9KG307500, Pavir.9KG410200, Pavir.9KG422800, Pavir.9KG423700, Pavir.9KG469400, Pavir.9KG492500, Pavir.9KG579500, Pavir.9KG579600, Pavir.9KG594300, Pavir.9KG643300, Pavir.9NG051800, Pavir.9NG084900, Pavir.9NG097100, Pavir.9NG250900, Pavir.9NG277600, Pavir.9NG290700,
Pavir.9NG418500, Pavir.9NG440000, Pavir.9NG449800, Pavir.9NG508600, Pavir.9NG512500, Pavir.9NG600500, Pavir.9NG609900, Pavir.9NG625000, Pavir.9NG649600, Pavir.9NG675900, Pavir.9NG685300, Pavir.9NG732800, Pavir.9NG759400, Pavir.9NG771200, Pavir.9NG842500, Pavir.J121100, Pavir.J146800, Pavir.J323100, Pavir.J371400, Pavir.J371500, Pavir.J431400, Pavir.J726300
